L-tryptophan degradation via kynurenine pathway in Fusarium euwallaceae

Class: Amino-acid degradation. Proteins placed by automatic annotation (unreviewed entries).

Sub-pathway: L-kynurenine from L-tryptophan
Step 2 of 2: arylformamidase (EC 3.5.1.9). Genes: BHE90_009398 (A0A430LKC8)
  N-formyl-L-kynurenine + H2O = L-kynurenine + formate + H(+) [RHEA:13009]
